Sphingolipid metabolism in Capnocytophaga stomatis
Subsystem of 1848904.3 (emmamglass/ProbioticsAndWomensHealth), a genome-scale metabolic model of Capnocytophaga stomatis. It holds 4 reactions and 13 genes.
The model file names no subsystems; reactions are grouped by the subsystem or pathway that their identifiers have in BiGG, VMH, KEGG or MetaCyc, so a group may be only a fragment of its pathway.
The model names genes by KEGG entries, such as btho:Btheta7330_04967. These are probably homologs, not this organism's own genes.

1. Sulfatide sulfohydrolase (rxn06798_c), EC 3.1.6.1, 3.1.6.8
   Sulfatide + H2O <=> Cerebroside + Sulfate + H+  (cytosol)
   Genes: btho:Btheta7330_04967 or spib:G8759_28460 or ttf:THTE_0881

2. Acylneuraminyl hydrolase (rxn15443_c), EC 3.2.1.18
   5-acetamido-3,5-dideoxy-D-glycero-beta-D-galacto-non-2-ulopyranosonate + Cerebroside <=> GM4 + H2O  (cytosol)
   Genes: grw:FTO74_06220 or csto:CGC58_04400 or tpyo:X956_00875

3. R06099 (rxn15402_c), EC 3.2.1.23
   LacCer + H2O <=> alpha-D-Galactose + Glucocerebroside  (cytosol)
   Genes: csto:CGC58_06395 or csto:CGC58_08965 or sur:STAUR_1759 or csto:CGC58_08550 or csto:CGC58_08895 or alus:STSP2_02529

4. D-Glucosyl-N-acylsphingosine glucohydrolase (rxn15218_c), EC 3.2.1.45
   H2O + Glucocerebroside <=> Ceramide + ALPHA-D-GLUCOSE  (cytosol)
   Genes: csto:CGC58_05750

Genes: btho:Btheta7330_04967, spib:G8759_28460, ttf:THTE_0881, csto:CGC58_06395, csto:CGC58_08965, sur:STAUR_1759, csto:CGC58_08550, csto:CGC58_08895, alus:STSP2_02529, grw:FTO74_06220, csto:CGC58_04400, tpyo:X956_00875, csto:CGC58_05750